L-threonine biosynthesis in Dothidotthia symphoricarpi CBS 119687

Class: Amino-acid biosynthesis. Proteins placed by automatic annotation (unreviewed entries).

Sub-pathway: L-threonine from L-aspartate
Step 2 of 5: aspartate-semialdehyde dehydrogenase (EC 1.2.1.11). Genes: P153DRAFT_311012 (A0A6A6AJV0)
  L-aspartate 4-semialdehyde + phosphate + NADP(+) = 4-phospho-L-aspartate + NADPH + H(+) [RHEA:24284]
Step 3 of 5: homoserine dehydrogenase (EC 1.1.1.3). Genes: P153DRAFT_307991 (A0A6A6AN01)
  L-homoserine + NADP(+) = L-aspartate 4-semialdehyde + NADPH + H(+) [RHEA:15761]
Step 4 of 5: homoserine kinase (EC 2.7.1.39). Genes: P153DRAFT_370885 (A0A6A5ZXH0)
  L-homoserine + ATP = O-phospho-L-homoserine + ADP + H(+) [RHEA:13985]

Not placed at a step:
Other members. Genes: P153DRAFT_421471 (A0A6A6AHC6)
